ABC transporters - Pukyongia salina
KEGG pathway aue02010
Organism: Pukyongia salina (Prokaryotes > Bacteria > Bacteroidota > Pukyongia)
Projected from a reference pathway through KEGG orthologs, so not all of it need apply to this organism.
Only part of this genome's gene assignments is listed here.
Class: Environmental Information Processing > Membrane transport

[Interactions and regulation (reference wiring, genes placed by orthology)]
Lipopolysaccharide is linked to C5O00_09620 [wzm] (relation type not given).
Lipopolysaccharide is linked to lptB (relation type not given).
Phospholipid is linked to the complex of C5O00_02580 [mlaF] + C5O00_12390 [mlaD] (relation type not given).

[Genes]
C5O00_02580: ABC transporter ATP-binding protein [K02065]
C5O00_12390: MCE family protein [K02067]
lptB (C5O00_09825): lipopolysaccharide export system ATP-binding protein [K06861; EC 7.5.2.5]
C5O00_09620: ABC transporter permease [K09690]
C5O00_14330: antibiotic ABC transporter ATP-binding protein [K11085; EC 7.5.2.6]
